FAD biosynthesis in Cryobacterium glaciale

Class: Cofactor biosynthesis. Proteins placed by automatic annotation (unreviewed entries).

Sub-pathway: FAD from FMN
Step 1 of 1: FAD synthase (EC 2.7.7.2); riboflavin kinase (EC 2.7.1.26). Genes: E3O06_09995 (A0A4R8UXK7)
  FMN + ATP + H(+) = FAD + diphosphate [RHEA:17237]
  riboflavin + ATP = FMN + ADP + H(+) [RHEA:14357]
